Organism: Vaccinium macrocarpon
Source: MapMan bin assignment (PLAZA 5.0)

Genes assigned to this bin (2):
- vmacro18068
- vmacro05536

MapMan bin: Lipid metabolism > phytosterol biosynthesis > plant sterol pathway > delta7-sterol C-5 desaturase
Identifier: 5.5.1.5
Parent bin: Lipid metabolism > phytosterol biosynthesis > plant sterol pathway
